One subsystem of EMBL GEMs Streptomyces roseoverticillatus NRRL B 3500, a genome-scale metabolic model of Streptomyces roseoverticillatus NRRL B 3500: 4 reactions and 6 genes.
The model file names no subsystems; reactions are grouped by the subsystem or pathway that their identifiers have in BiGG, VMH, KEGG or MetaCyc, so a group may be only a fragment of its pathway.

reaction | equation | compartment | EC | gene rule | PMID
Aldehyde dehydrogenase  formaldehyde  NAD | Formaldehyde + H2O + NAD+ -> Formate + 2 H+ + NADH | cytosol | 1.2.1.46 | WP_030365607.1 or WP_030367333.1 or WP_030368289.1 or WP_052392279.1 | -
BMNMSHS | Mycothiol (reduced) + Bimane -> 2 H+ + Bimane conjugated mycothiol (mtb) | cytosol | - | - | -
Cys-1D-myo-inositol 2-deoxy-D-glucopyranoside synthase | ATP + L-Cysteine + 1D-myo-inositol 2-deoxy-D-glucopyranoside -> AMP + 2 H+ + Diphosphate + Cys-1D-myo-inositol 2-deoxy-D-glucopyranoside | cytosol | - | WP_030367616.1 | -
Formyl coa hydrolase | Formyl-CoA + H2O -> CoA + Formate + H+ | cytosol | 3.1.2.10 | WP_052393279.1 | -

Genes: WP_030365607.1, WP_030367333.1, WP_030368289.1, WP_052392279.1, WP_030367616.1, WP_052393279.1

Subsystem: Redox Metabolism